[NiFe] hydrogenase maturation in Oleidesulfovibrio alaskensis G20

Class: Protein modification. Proteins placed by automatic annotation (unreviewed entries).

Member. Genes: Dde_0555 (Q315P0)
  C-terminal L-cysteinyl-[HypE protein] + carbamoyl phosphate + ATP + H2O = C-terminal S-carboxamide-L-cysteinyl-[HypE protein] + AMP + phosphate + diphosphate + H(+) [RHEA:55636]
